Araha.7513s0013 targets
Arabidopsis halleri, PlantRegMap

Method: promoter scan with the factor's binding motif, no further support

Genes with the motif in their promoter (514):
Araha.0018s0003, Araha.0018s0026, Araha.0091s0001, Araha.0091s0002, Araha.0138s0016, Araha.0138s0023, Araha.0146s0002, Araha.0303s0006, Araha.0391s0013, Araha.0420s0002, Araha.0473s0002, Araha.0488s0003, Araha.0490s0006, Araha.0509s0005, Araha.0550s0045, Araha.0572s0002, Araha.0626s0016, Araha.0632s0028, Araha.0650s0011, Araha.0709s0002, Araha.0765s0002, Araha.0937s0004, Araha.0971s0015, Araha.0971s0019, Araha.10191s0003,
Araha.10219s0002, Araha.10371s0012, Araha.10590s0007, Araha.10616s0004, Araha.10628s0002, Araha.10656s0003, Araha.10657s0001, Araha.10763s0001, Araha.10789s0010, Araha.1084s0020, Araha.10862s0006, Araha.10872s0002, Araha.10896s0003, Araha.1089s0005, Araha.1089s0015, Araha.1089s0016, Araha.10914s0001, Araha.10914s0012, Araha.10953s0002, Araha.10953s0003, Araha.10968s0006, Araha.10973s0001, Araha.1122s0012, Araha.11246s0001, Araha.11312s0004,
Araha.1131s0001, Araha.11356s0002, Araha.11357s0008, Araha.11408s0002, Araha.11551s0021, Araha.1159s0007, Araha.1164s0002, Araha.11664s0002, Araha.11664s0010, Araha.11718s0001, Araha.11756s0051, Araha.11756s0146, Araha.11756s0411, Araha.11756s0444, Araha.11900s0007, Araha.11909s0005, Araha.12028s0003, Araha.12075s0002, Araha.12076s0003, Araha.12108s0002, Araha.12163s0001, Araha.12210s0020, Araha.12280s0002, Araha.12285s0005, Araha.12285s0006,
Araha.12381s0006, Araha.12445s0004, Araha.12732s0003, Araha.12786s0004, Araha.12798s0019, Araha.12798s0020, Araha.12857s0006, Araha.1289s0002, Araha.12966s0001, Araha.1298s0015, Araha.13019s0001, Araha.13036s0001, Araha.13230s0002, Araha.13408s0001, Araha.13428s0003, Araha.13525s0015, Araha.13525s0016, Araha.13567s0006, Araha.13647s0001, Araha.13659s0003, Araha.13676s0002, Araha.13696s0006, Araha.1373s0004, Araha.13773s0004, Araha.13820s0004,
Araha.13948s0001, Araha.1407s0035, Araha.1407s0036, Araha.14088s0002, Araha.14100s0002, Araha.14402s0005, Araha.14454s0001, Araha.1445s0002, Araha.14757s0006, Araha.14813s0008, Araha.14832s0001, Araha.1503s0012, Araha.15091s0004, Araha.1512s0004, Araha.15276s0001, Araha.15294s0002, Araha.15426s0001, Araha.15432s0001, Araha.15432s0002, Araha.15447s0009, Araha.15627s0006, Araha.15627s0026, Araha.1578s0013, Araha.1578s0014, Araha.15805s0006,
Araha.15863s0002, Araha.16261s0010, Araha.1635s0008, Araha.16400s0006, Araha.1647s0002, Araha.16557s0002, Araha.1657s0001, Araha.16626s0002, Araha.16643s0003, Araha.16686s0001, Araha.16804s0020, Araha.16804s0021, Araha.16829s0001, Araha.17080s0004, Araha.17115s0001, Araha.17178s0003, Araha.17178s0004, Araha.17323s0001, Araha.1735s0008, Araha.1744s0011, Araha.1744s0012, Araha.1750s0003, Araha.17613s0006, Araha.17616s0001, Araha.17616s0008,
Araha.1761s0002, Araha.17718s0002, Araha.1787s0005, Araha.18368s0001, Araha.18459s0004, Araha.18528s0005, Araha.18545s0006, Araha.18658s0006, Araha.18757s0001, Araha.18948s0004, Araha.19020s0001, Araha.1905s0002, Araha.19064s0001, Araha.1906s0008, Araha.19245s0003, Araha.19245s0005, Araha.19260s0002, Araha.1929s0002, Araha.1929s0003, Araha.1940s0001, Araha.19446s0001, Araha.19506s0001, Araha.19731s0001, Araha.19790s0005, Araha.19794s0001,
Araha.1985s0001, Araha.20405s0006, Araha.2050s0005, Araha.2050s0006, Araha.2050s0007, Araha.20846s0004, Araha.2084s0006, Araha.21006s0002, Araha.21076s0008, Araha.21214s0001, Araha.21305s0009, Araha.2133s0005, Araha.2138s0006, Araha.2143s0002, Araha.21478s0010, Araha.21523s0001, Araha.21654s0003, Araha.21886s0001, Araha.22050s0001, Araha.22085s0005, Araha.22085s0006, Araha.22085s0007, Araha.22112s0002, Araha.22181s0001, Araha.22181s0002,
Araha.22287s0013, Araha.22349s0002, Araha.22350s0003, Araha.2286s0002, Araha.22999s0007, Araha.2301s0001, Araha.23164s0003, Araha.2321s0008, Araha.23575s0002, Araha.2363s0010, Araha.23752s0003, Araha.23810s0012, Araha.24034s0001, Araha.24127s0002, Araha.24158s0005, Araha.24225s0001, Araha.24247s0004, Araha.24263s0001, Araha.24337s0002, Araha.24559s0001, Araha.2459s0004, Araha.24635s0010, Araha.24719s0001, Araha.24789s0010, Araha.24861s0002,
Araha.24867s0004, Araha.2504s0013, Araha.25051s0004, Araha.2506s0009, Araha.25182s0001, Araha.25299s0017, Araha.25299s0019, Araha.25485s0006, Araha.2549s0013, Araha.25676s0012, Araha.2583s0003, Araha.25874s0012, Araha.25874s0013, Araha.25896s0002, Araha.2596s0002, Araha.25974s0002, Araha.2611s0002, Araha.26225s0004, Araha.2624s0002, Araha.26377s0002, Araha.2648s0001, Araha.2660s0006, Araha.26665s0001, Araha.2672s0001, Araha.26847s0002,
Araha.26942s0010, Araha.27194s0003, Araha.2722s0015, Araha.27285s0003, Araha.27367s0001, Araha.27481s0002, Araha.27482s0002, Araha.2760s0001, Araha.27633s0003, Araha.27695s0002, Araha.2773s0031, Araha.27788s0004, Araha.27810s0002, Araha.27810s0003, Araha.28223s0001, Araha.28276s0004, Araha.2866s0002, Araha.28698s0001, Araha.28943s0005, Araha.28944s0005, Araha.2901s0002, Araha.2906s0001, Araha.29078s0002, Araha.29097s0001, Araha.2912s0005,
Araha.2912s0006, Araha.29249s0001, Araha.29332s0001, Araha.29406s0001, Araha.2977s0005, Araha.29818s0001, Araha.30022s0003, Araha.30220s0002, Araha.3045s0002, Araha.30656s0001, Araha.30686s0001, Araha.3093s0007, Araha.3093s0011, Araha.3093s0032, Araha.31279s0003, Araha.3134s0010, Araha.3134s0011, Araha.31737s0005, Araha.3182s0005, Araha.3199s0005, Araha.3202s0015, Araha.3205s0016, Araha.32389s0001, Araha.32416s0002, Araha.32416s0005,
Araha.3284s0013, Araha.3284s0035, Araha.3287s0020, Araha.33249s0001, Araha.33603s0001, Araha.3362s0055, Araha.33986s0001, Araha.3403s0001, Araha.3403s0015, Araha.34335s0002, Araha.34593s0002, Araha.34729s0002, Araha.35221s0001, Araha.35276s0007, Araha.3539s0020, Araha.3539s0021, Araha.35580s0011, Araha.3601s0002, Araha.36719s0001, Araha.36850s0001, Araha.37157s0001, Araha.37254s0001, Araha.3727s0001, Araha.37537s0008, Araha.37560s0005,
Araha.3772s0003, Araha.37947s0006, Araha.37947s0009, Araha.3796s0002, Araha.38268s0001, Araha.38578s0001, Araha.39191s0001, Araha.39335s0003, Araha.39644s0001, Araha.3974s0006, Araha.3975s0013, Araha.40035s0004, Araha.40049s0002, Araha.40071s0003, Araha.40455s0001, Araha.4056s0016, Araha.40655s0001, Araha.40915s0001, Araha.4092s0003, Araha.40988s0001, Araha.41100s0001, Araha.4168s0001, Araha.4203s0002, Araha.42201s0001, Araha.42290s0002,
Araha.4249s0002, Araha.4299s0003, Araha.4309s0017, Araha.4378s0004, Araha.43826s0001, Araha.4394s0001, Araha.4430s0001, Araha.4477s0001, Araha.45111s0002, Araha.45289s0001, Araha.4538s0025, Araha.4538s0029, Araha.45552s0001, Araha.45936s0002, Araha.46223s0001, Araha.46353s0001, Araha.4647s0016, Araha.4647s0017, Araha.4647s0018, Araha.46488s0001, Araha.4685s0004, Araha.47199s0001, Araha.4737s0005, Araha.4760s0001, Araha.4765s0002,
Araha.47829s0001, Araha.4815s0003, Araha.48281s0001, Araha.4830s0001, Araha.4857s0002, Araha.4860s0016, Araha.4940s0011, Araha.49666s0002, Araha.49938s0001, Araha.5006s0002, Araha.50751s0001, Araha.5092s0009, Araha.5099s0006, Araha.5102s0011, Araha.5148s0002, Araha.51704s0003, Araha.51735s0002, Araha.51735s0003, Araha.5178s0002, Araha.5199s0001, Araha.5204s0009, Araha.52859s0001, Araha.5333s0003, Araha.5366s0012, Araha.53720s0001,
Araha.5372s0005, Araha.53928s0001, Araha.54390s0001, Araha.54390s0002, Araha.5498s0013, Araha.5499s0001, Araha.5509s0006, Araha.5540s0009, Araha.56703s0001, Araha.5702s0001, Araha.5714s0001, Araha.5714s0003, Araha.5826s0009, Araha.5855s0001, Araha.58577s0001, Araha.58716s0001, Araha.5903s0004, Araha.5909s0002, Araha.5910s0001, Araha.59185s0002, Araha.5927s0002, Araha.5929s0004, Araha.5942s0008, Araha.59516s0001, Araha.59913s0001,
Araha.59992s0001, Araha.6022s0015, Araha.6051s0002, Araha.6102s0006, Araha.6121s0003, Araha.61250s0002, Araha.61506s0001, Araha.6159s0003, Araha.62284s0001, Araha.6262s0003, Araha.6292s0004, Araha.63101s0002, Araha.63101s0003, Araha.63303s0001, Araha.6334s0005, Araha.63355s0001, Araha.6339s0002, Araha.6339s0003, Araha.6339s0004, Araha.6345s0008, Araha.63584s0001, Araha.6420s0001, Araha.65170s0008, Araha.65334s0001, Araha.65387s0006,
Araha.6604s0006, Araha.6729s0005, Araha.67334s0001, Araha.6755s0003, Araha.67639s0001, Araha.68020s0001, Araha.6810s0002, Araha.68467s0001, Araha.6970s0013, Araha.7025s0003, Araha.7025s0005, Araha.7025s0006, Araha.71473s0001, Araha.7166s0002, Araha.7166s0003, Araha.7189s0004, Araha.7189s0008, Araha.7242s0001, Araha.7283s0017, Araha.7363s0005, Araha.7381s0001, Araha.7381s0004, Araha.7381s0007, Araha.7400s0001, Araha.7406s0017,
Araha.7538s0002, Araha.7612s0006, Araha.7802s0022, Araha.7802s0023, Araha.7839s0001, Araha.7894s0004, Araha.7900s0005, Araha.7913s0004, Araha.7962s0007, Araha.8092s0021, Araha.8190s0001, Araha.8354s0001, Araha.8407s0001, Araha.8482s0001, Araha.8483s0001, Araha.8488s0006, Araha.8621s0001, Araha.8674s0021, Araha.8678s0007, Araha.8678s0010, Araha.8734s0002, Araha.8819s0017, Araha.8974s0010, Araha.9032s0006, Araha.9118s0003,
Araha.9209s0003, Araha.9214s0002, Araha.9424s0002, Araha.9474s0009, Araha.9637s0001, Araha.9743s0002, Araha.9809s0001, Araha.9818s0006, Araha.9836s0001, Araha.9836s0002, Araha.9862s0002, Araha.9917s0001, Araha.9974s0004, Araha.9992s0008
